A KEGG organism pathway
Organism: Granulicatella elegans (Prokaryotes > Bacteria > Bacilli > Granulicatella)
Genes are placed on KEGG's reference pathway by orthology. The organism may not use every step.

[Reactions]
- 1D-myo-Inositol 3-phosphate => myo-Inositol. 1D-myo-Inositol 3-phosphate + H2O <=> myo-Inositol + Orthophosphate (R01187, EC 3.1.3.25). Catalysed by myo-inositol-1(or 4)-monophosphatase: LK443_06920.
- Inositol 1-phosphate => myo-Inositol. Inositol 1-phosphate + H2O <=> myo-Inositol + Orthophosphate (R01185, EC 3.1.3.25). Catalysed by myo-inositol-1(or 4)-monophosphatase: LK443_06920.
- 2-Deoxy-5-keto-D-gluconic acid 6-phosphate => Glycerone phosphate + 3-Oxopropanoate. 2-Deoxy-5-keto-D-gluconic acid 6-phosphate <=> 3-Oxopropanoate + Glycerone phosphate (R05378, EC 4.1.2.29). Catalysed by 6-phospho-5-dehydro-2-deoxy-D-gluconate aldolase: fba (LK443_04585).
- Glycerone phosphate => D-Glyceraldehyde 3-phosphate. D-Glyceraldehyde 3-phosphate <=> Glycerone phosphate (R01015, EC 5.3.1.1). Catalysed by triosephosphate isomerase (TIM): tpiA (LK443_01385).
- myo-Inositol 4-phosphate => myo-Inositol. myo-Inositol 4-phosphate + H2O <=> myo-Inositol + Orthophosphate (R01186, EC 3.1.3.25). Catalysed by myo-inositol-1(or 4)-monophosphatase: LK443_06920.

Name of this pathway: Inositol phosphate metabolism - Granulicatella elegans
KEGG pathway geg00562
Class: Metabolism > Carbohydrate metabolism
